Pathway: alpha-Linolenic acid metabolism - Thunnus thynnus (Atlantic bluefin tuna)
KEGG pathway tty00592
Organism: Thunnus thynnus (Atlantic bluefin tuna) (Eukaryotes > Animals > Fishes > other Teleostei)
The steps and any description are KEGG's general ones. This genome's genes are matched to them by orthology.
Class: Metabolism > Lipid metabolism

[Reactions]
* OPC8-CoA => trans-2-Enoyl-OPC8-CoA. OPC8-CoA + FAD <=> trans-2-Enoyl-OPC8-CoA + FADH2 (R07888, EC 1.3.3.6). Catalysed by acyl-CoA oxidase: acox3 (137174286), acox1 (137175424).
* 3-Oxo-OPC8-CoA => OPC6-CoA. OPC6-CoA + Acetyl-CoA <=> CoA + 3-Oxo-OPC8-CoA (R07891, EC 2.3.1.16). Catalysed by acetyl-CoA acyltransferase 1: acaa1 (137180348).
* OPC6-CoA => trans-2-Enoyl-OPC6-CoA. OPC6-CoA + FAD <=> trans-2-Enoyl-OPC6-CoA + FADH2 (R07892, EC 1.3.3.6). Catalysed by acyl-CoA oxidase: acox3, acox1.
* 3-Oxo-OPC6-CoA => OPC4-CoA. OPC4-CoA + Acetyl-CoA <=> CoA + 3-Oxo-OPC6-CoA (R07895, EC 2.3.1.16). Catalysed by acetyl-CoA acyltransferase 1: acaa1.
* OPC4-CoA => trans-2-Enoyl-OPC4-CoA. OPC4-CoA + FAD <=> trans-2-Enoyl-OPC4-CoA + FADH2 (R07896, EC 1.3.3.6). Catalysed by acyl-CoA oxidase: acox3, acox1.
* 3-Oxo-OPC4-CoA => (+)-7-Isojasmonic acid CoA. (+)-7-Isojasmonic acid CoA + Acetyl-CoA <=> CoA + 3-Oxo-OPC4-CoA (R07899, EC 2.3.1.16). Catalysed by acetyl-CoA acyltransferase 1: acaa1.
* (9Z,12Z,15Z)-Octadecatrienoic acid => Stearidonic acid. (9Z,12Z,15Z)-Octadecatrienoic acid + Reduced acceptor + Oxygen <=> Stearidonic acid + Acceptor + 2 H2O (R07861, EC 1.14.19.-). Catalysed by acyl-CoA 6-desaturase (Delta-6 desaturase): fads2 (137183126).
* Phosphatidylcholine => (9Z,12Z,15Z)-Octadecatrienoic acid. Phosphatidylcholine + H2O <=> 1-Acyl-sn-glycero-3-phosphocholine + (9Z,12Z,15Z)-Octadecatrienoic acid (R07859, EC 3.1.1.4). Catalysed by secretory phospholipase A2: pla2g10 (137167976), pla2g12a (137179850); phospholipase B1, membrane-associated: 137169154, si:dkey-177p2.18 (137199395), plb1 (137199968); cytosolic phospholipase A2: pla2g4ab (137187521), 137201132; calcium-independent phospholipase A2: pla2g6 (137180110).
